Aromatic amino acid biosynthesis in Cryptobacterium curtum DSM 15641

Genome GCF_000023845.1 (Actinomycetota); 10 of 23 orthologous groups present.

- AroGA, 3-deoxy-D-arabino-heptulosonate 7-phosphate (DAHP) synthase (COG2876; EC 2.5.1.54): CCUR_RS05005 (WP_012803389.1, 282 aa)
  D-erythrose 4-phosphate + phosphoenolpyruvate + H2O = 7-phospho-2-dehydro-3-deoxy-D-arabino-heptonate + phosphate
- AroB, 3-dehydroquinate synthetase (COG0337; EC 4.2.3.4): CCUR_RS02560 (WP_012802925.1, 368 aa)
  7-phospho-2-dehydro-3-deoxy-D-arabino-heptonate = 3-dehydroquinate + phosphate
- AroD, 3-dehydroquinate dehydratase (COG0710; EC 4.2.1.10): CCUR_RS06220 (WP_015778796.1, 259 aa)
  3-dehydroquinate = 3-dehydroshikimate + H2O
- AroE, Shikimate 5-dehydrogenase (COG0169; EC 1.1.1.25): CCUR_RS06215 (WP_015778795.1, 292 aa)
  shikimate + NADP(+) = 3-dehydroshikimate + NADPH + H(+)
- AroK, Shikimate kinase (COG0703; EC 2.7.1.71): CCUR_RS00680 (WP_012802560.1, 185 aa), CCUR_RS06310 (WP_015778814.1, 179 aa)
  shikimate + ATP = 3-phosphoshikimate + ADP + H(+)
- AroA, 5-enolpyruvylshikimate-3-phosphate synthase (COG0128; EC 2.5.1.19): CCUR_RS03390 (WP_012803082.1, 443 aa)
  3-phosphoshikimate + phosphoenolpyruvate = 5-O-(1-carboxyvinyl)-3-phosphoshikimate + phosphate
- AroC, Chorismate synthase (COG0082; EC 4.2.3.5): CCUR_RS02555 (WP_012802924.1, 390 aa)
  5-O-(1-carboxyvinyl)-3-phosphoshikimate = chorismate + phosphate
- PheA, Chorismate mutase (COG1605; EC 5.4.99.5): CCUR_RS05010 (WP_012803390.1, 93 aa)
  chorismate = prephenate
- PheA2, Prephenate dehydratase (COG0077; EC 4.2.1.51): CCUR_RS04240 (WP_012803246.1, 286 aa)
  prephenate + H(+) = 3-phenylpyruvate + CO2 + H2O
- TyrA, Prephenate dehydrogenase (COG0287; EC 1.3.1.12): CCUR_RS03385 (WP_012803081.1, 379 aa)
  prephenate + NAD(+) = 3-(4-hydroxyphenyl)pyruvate + CO2 + NADH
Not found in this genome: AroG1 (COG0722), AroG2 (COG3200), AroQ (COG0757), AroK2 (COG1685), AroH (COG4401), TrpE (COG0147), PabA (COG0512), TrpD (COG0547), TrpF (COG0135), TrpC (COG0134), TrpA (COG0159), TrpB (COG0133), TrpB2 (COG1350)
